One subsystem of EMBL GEMs Alcanivorax jadensis T9, a genome-scale metabolic model of Alcanivorax jadensis T9: 10 reactions and 9 genes.
The model file names no subsystems; reactions are grouped by the subsystem or pathway that their identifiers have in BiGG, VMH, KEGG or MetaCyc, so a group may be only a fragment of its pathway.

- 7,8-Dihydrofolate + NADP+ <-> NADPH + Folate in the cytosol. Dihydrofolate reductase, encoded by T9A_RS04095.
- Glycolaldehyde + H2O + NAD+ -> Glycolate + 2 H+ + NADH in the cytosol. Glycolaldehyde dehydrogenase (EC 1.2.1.21), encoded by T9A_RS05860.
- ATP + 2 Amino 4 hydroxy 6 hydroxymethyl 7 8 dihydropteridine -> AMP + H+ + 2 Amino 4 hydroxy 6 hydroxymethyl 7 8 dihydropteridine diphosphate in the cytosol. 2-amino-4-hydroxy-6-hydroxymethyldihydropteridine diphosphokinase, encoded by folK.
- 4-Aminobenzoate + 2 Amino 4 hydroxy 6 hydroxymethyl 7 8 dihydropteridine diphosphate -> Dihydropteroate + Diphosphate in the cytosol. Dihydropteroate synthase (EC 2.5.1.15), encoded by WP_035248408.1.
- 5,10-Methylenetetrahydrofolate + NADP+ <-> 5,10-Methenyltetrahydrofolate + NADPH in the cytosol. Methylenetetrahydrofolate dehydrogenase (NADP) (EC 1.5.1.5), encoded by folD.
- H2O + 5,10-Methenyltetrahydrofolate <-> 10-Formyltetrahydrofolate + H+ in the cytosol. Methenyltetrahydrofolate cyclohydrolase (EC 3.5.4.9), encoded by folD.
- 10-Formyltetrahydrofolate + H2O -> Formate + H+ + 5,6,7,8-Tetrahydrofolate in the cytosol. Formyltetrahydrofolate deformylase (EC 3.5.1.10), encoded by purU.
- H2O + 5,10-Methenyltetrahydrofolate -> 5-Formyltetrahydrofolate + H+ in the cytosol. Tetrahydrofolate aminomethyltransferase (EC 2.1.2.10), encoded by glyA.
- 5-Formyltetrahydrofolate + H+ -> H2O + 5,10-Methenyltetrahydrofolate in the cytosol. Aminomethyltransferase (EC 2.1.2.10), encoded by T9A_RS06290.
- 2 H+ + 5,10-Methylenetetrahydrofolate + NADPH -> 5-Methyltetrahydrofolate + NADP+ in the cytosol. 5 10 methylenetetrahydrofolatereductase  NADPH (EC 1.5.1.20), encoded by metF.

Genes: T9A_RS04095, WP_035248408.1, T9A_RS06290, purU, T9A_RS05860, folK, folD, metF, glyA

Subsystem: Folate Metabolism